Xylene degradation - Fimbriimonas ginsengisoli
KEGG pathway fgi00622
Organism: Fimbriimonas ginsengisoli (Prokaryotes > Bacteria > Armatimonadota > Fimbriimonas)
The steps and any description are KEGG's general ones. This genome's genes are matched to them by orthology.
Class: Metabolism > Xenobiotics biodegradation and metabolism

Reactions
- 4-Methylcatechol => 2-Hydroxy-5-methyl-cis,cis-muconic semialdehyde. 4-Methylcatechol + Oxygen <=> 2-Hydroxy-5-methyl-cis,cis-muconic semialdehyde (R05295, EC 1.13.11.2). Catalysed by catechol 2,3-dioxygenase: OP10G_2602.
- 2,3-Dihydroxytoluene => 2-Hydroxy-6-keto-2,4-heptadienoate. 2,3-Dihydroxytoluene + Oxygen <=> 2-Hydroxy-6-keto-2,4-heptadienoate (R04089, EC 1.13.11.2). Catalysed by catechol 2,3-dioxygenase: OP10G_2602.
